Meiosis - yeast - Aspergillus nidulans
KEGG pathway ani04113
Organism: Aspergillus nidulans (Eukaryotes > Fungi > Ascomycetes > Eurotiomycetes)
Derived from the reference map by orthology, which does not show that the pathway is active here.
Class: Cellular Processes > Cell growth and death

During meiosis, a single round of DNA replication is followed by two rounds of chromosome segregation, called meiosis I and meiosis II. At meiosis I, one pair of sister chromatids recombines with, then segregates from, its homologous pair, while the sister chromatids segregate from each other at meoisis II. In yeast, the switch to enter growth phase or meiosis phase is controlled by nutritional signals. At the onset of meiosis, nutritional signaling pathways converge on transcriptional regulation of Ime1. Ime1 is a transcriptional activator to promote expression of early meiosis-specific genes required for pre-meiotic DNA replication and meiotic recombination. Two of the early meiosis-specific genes, a transcriptional activator, Ndt80, and a CDK2 homolog, Ime2, are required for the transcription of middle meiosis-specific genes, which includes B-type cyclin genes and genes involved in spore wall formation. Polo-like kinase Cdc5, whose expression is activated by Ndt80, is required for the critical step in meiotic progression. Cdc5 regulates sister-kinetochore co-orientation by promoting the localization of Mam1 and Lrs4, components of the co-orientation complex, to kinetochores. Cdc5 also phosphorylates the meiotic cohesin subunit Rec8, which is essential for its cleavage and removal by separase. Moreover, Cdc5 promotes the release of protein phosphatase Cdc14 from the nuclezus, which is required for anaphase I spindle disassembly and exit from meiosis I. The centromeric protein Sgo1 is a key regulator of meiotic chromosome segregation. Sgo1 with PP2A may protect pericentromeric but not arm cohesion of sister chromatids during meiosis I. Sgo1 then disappears at meiosis II to allow sister chromatids to separate.

Interactions and regulation (reference wiring, genes placed by orthology)
Key: -> activation, -| inhibition, => induced expression, =| repressed expression, --- binding, -+- dissociation, ..> indirect effect, -/- lost interaction, ... state change.
D-Glucose is linked to fadA/ganB (relation type not given)
fadA/ganB -> cyaA
rasA/ANIA_05832 [KRAS] -> cyaA
ANIA_05516 [HORMAD] -| ANIA_05822 [SWE1] (phosphorylation, indirect effect)
ANIA_05822 [SWE1] -| nimX (phosphorylation)
ANIA_03620 [HRAD1] --- ANIA_08876 [HRAD17]
the complex of ANIA_02511 [MAD2] + ANIA_00696 [MAD1] -| the complex of ANIA_02772 [APC1] group (ANIA_02772 [APC1], ANIA_10258 [APC2], ANIA_06138 [APC3], ANIA_00905 [APC4], ANIA_04735 [APC5], ANIA_08002 [APC6], ANIA_08013 [APC8], ANIA_00911 [APC10], ANIA_10394 [APC11]) + ANIA_00814 [CDC20]
pkaA/ANIA_04717 [PKA] -> stuA (phosphorylation)
ANIA_08783 [ESP1] -| the complex of ANIA_06364 [SMC3] + ANIA_02963 [SMC1] + ANIA_02143 [STAG1_2]; ANIA_05057 [CDC14]
ANIA_05057 [CDC14] -> nimX (indirect effect)
ANIA_08783 [ESP1] -| the complex of ANIA_06364 [SMC3] + ANIA_02963 [SMC1] + ANIA_02143 [STAG1_2]
pkaA/ANIA_04717 [PKA] -| ANIA_07572 [RIM15] (phosphorylation)
nimX -> ANIA_05676 [CDC6] (phosphorylation)
ANIA_05676 [CDC6] --- ANIA_01207 [ORC1] group (ANIA_01207 [ORC1], ANIA_07723 [ORC2], ANIA_01435 [ORC3], ANIA_05892 [ORC4], ANIA_10072 [ORC5], ANIA_02452 [ORC6])
ANIA_01207 [ORC1] group --- ANIA_07994 [MCM5] group (ANIA_07994 [MCM5], ANIA_05992 [MCM7], ANIA_06070 [MCM4], ANIA_02491 [MCM2], ANIA_10497 [MCM3], ANIA_10498 [MCM3], ANIA_00228 [MCM6])
imeB -> ANIA_06015 [NDT80] (phosphorylation)
ANIA_00872 [CDC45] --- ANIA_07994 [MCM5] group
the complex of ANIA_03450 [CDC7] + ANIA_01779 [DBF4] -> ANIA_07994 [MCM5] group (phosphorylation)

Genes
ANIA_05982: phosphatidylinositol kinase-related protein kinase torA [K07203; EC 2.7.11.1]
nimX (ANIA_04182): cyclin-dependent serine/threonine-protein kinase nimX [K04563; EC 2.7.11.22]
ANIA_04277: hypothetical protein [K08139]
ANIA_05860: hexose transporter mstE [K08139]
fadA (ANIA_00651): guanine nucleotide-binding protein subunit alpha fadA [K04630]
ganB (ANIA_01016): guanine nucleotide-binding protein subunit alpha ganB [K04630]
rasA (ANIA_00182): Ras family GTPase rasA [K07827]
ANIA_05832: Ras family GTPase rasB [K07827]
cyaA (ANIA_03913): adenylate cyclase [K01768; EC 4.6.1.1]
ANIA_04717: cAMP-dependent protein kinase catalytic subunit pkaB [K04345; EC 2.7.11.11]
pkaA (ANIA_06305): cAMP-dependent protein kinase catalytic subunit pkaA [K04345; EC 2.7.11.11]
stuA (ANIA_05836): regulator stuA [K12763]
imeB (ANIA_06243): protein imeB [K12765; EC 2.7.11.1]
ANIA_05676: AAA family ATPase CDC6 [K02213]
ANIA_01207: origin recognition complex subunit 1 [K02603]
ANIA_07723: origin recognition complex subunit 2 [K02604]
ANIA_01435: hypothetical protein [K02605]
ANIA_05892: origin recognition complex subunit 4 [K02606]
ANIA_10072: hypothetical protein [K02607]
ANIA_02452: hypothetical protein [K02608]
ANIA_02491: MCM DNA helicase complex subunit MCM2 [K02540; EC 5.6.2.3]
ANIA_10497: MCM DNA helicase complex subunit MCM3 [K02541; EC 5.6.2.3]
ANIA_10498: hypothetical protein [K02541; EC 5.6.2.3]
ANIA_06070: MCM DNA helicase complex subunit MCM4 [K02212; EC 5.6.2.3]
ANIA_07994: MCM DNA helicase complex subunit MCM5 [K02209; EC 5.6.2.3]
ANIA_00228: MCM DNA helicase complex subunit MCM6 [K02542; EC 5.6.2.3]
ANIA_05992: mini-chromosome maintenance complex protein 7 [K02210; EC 5.6.2.3]
ANIA_00872: DNA replication initiation factor CDC45 [K06628]
ANIA_03450: serine/threonine protein kinase CDC7 [K02214; EC 2.7.11.1]
ANIA_01779: protein nimO [K02309]
ANIA_07572: protein kinase RIM15 [K12767; EC 2.7.11.36]
ANIA_08259: hypothetical protein [K10878]
ANIA_09092: hypothetical protein [K10872]
ANIA_06015: protein ndtA [K12769]
ANIA_05057: phosphoprotein phosphatase CDC14 [K06639; EC 3.1.3.16, 3.1.3.48]
ANIA_00410: type 1 serine/threonine-protein phosphatase catalytic subunit bimG [K06269; EC 3.1.3.16]
ANIA_03793: protein ppzA [K06269; EC 3.1.3.16]
ANIA_05516: hypothetical protein [K12778]
ANIA_05822: tyrosine protein kinase SWE1 [K03114; EC 2.7.11.1]
ANIA_03620: hypothetical protein [K02830; EC 3.1.11.2]
ANIA_08876: hypothetical protein [K06662]
ANIA_05494: serine/threonine protein kinase chkA [K02216; EC 2.7.11.1]
ANIA_08783: separase bimB [K02365; EC 3.4.22.49]
ANIA_02963: cohesin subunit SMC1 [K06636]
ANIA_06364: cohesin subunit SMC3 [K06669]
ANIA_02143: hypothetical protein [K06671]
ANIA_02511: spindle checkpoint protein MAD2 [K02537]
ANIA_00696: coiled-coil domain-containing protein MAD1 [K06679]
ANIA_02772: ANAPC1 domain-containing protein bimE [K03348]
ANIA_10258: hypothetical protein [K03349]
ANIA_06138: protein bimA [K03350]
ANIA_00905: hypothetical protein [K03351]
ANIA_04735: hypothetical protein [K03352]
ANIA_08002: anaphase promoting complex subunit CDC16 [K03353]
ANIA_08013: anaphase promoting complex subunit CDC23 [K03355]
ANIA_00911: anaphase promoting complex subunit DOC1 [K03357]
ANIA_10394: hypothetical protein [K03358]
ANIA_00814: protein cdc20 [K03363]
ANIA_03946: protein kinase sldA [K02178; EC 2.7.11.1]
ANIA_09467: protein phosphatase 2A regulatory subunit RTS1 [K11584]
ANIA_06391: phosphoprotein phosphatase 2A catalytic subunit pphA [K04382; EC 3.1.3.16]
ANIA_04085: protein phosphatase 2A structural subunit TPD3 [K03456]

Compounds on the reference map, across all species
D-Glucose; HCO3-; 3',5'-Cyclic AMP

Related pathways
Cell cycle - yeast; Ubiquitin mediated proteolysis
